RNA processing > RNA modification > methylthiolation
Hordeum vulgare, MapMan bin assignment (PLAZA 5.0)

Identifier: 16.5.6
Parent bin: RNA processing > RNA modification
Child terms with annotated genes: RNA processing > RNA modification > methylthiolation > tRNA methylthiotransferase (1)

RNA processing > RNA modification > methylthiolation > tRNA methylthiotransferase (1):
Horvu_MOREX_2H01G454200
